A KEGG organism pathway
Organism: Xanthomonas euvesicatoria pv. citrumelo F1 (Prokaryotes > Bacteria > other Gammaproteobacteria > Xanthomonas)
The steps and any description are KEGG's general ones. This genome's genes are matched to them by orthology.

Reaction sequence 1
Step 1: 5-Phospho-alpha-D-ribose 1-diphosphate + L-Glutamine => 5-Phosphoribosylamine. 5-Phosphoribosylamine + Diphosphate + L-Glutamate <=> L-Glutamine + 5-Phospho-alpha-D-ribose 1-diphosphate + H2O (R01072, EC 2.4.2.14). Catalysed by amidophosphoribosyltransferase: purF (XACM_1013).
Step 2: 5-Phosphoribosylamine => 5'-Phosphoribosylglycinamide. ATP + 5-Phosphoribosylamine + Glycine <=> ADP + Orthophosphate + 5'-Phosphoribosylglycinamide (R04144, EC 6.3.4.13). Catalysed by phosphoribosylamine---glycine ligase: purD (XACM_0503).
Step 3: 5'-Phosphoribosylglycinamide => 5'-Phosphoribosyl-N-formylglycinamide. 10-Formyltetrahydrofolate + 5'-Phosphoribosylglycinamide <=> Tetrahydrofolate + 5'-Phosphoribosyl-N-formylglycinamide (R04325, EC 2.1.2.2). Catalysed by phosphoribosylglycinamide formyltransferase 1: purN (XACM_2893). Alternatively: Formate + ATP + 5'-Phosphoribosylglycinamide <=> ADP + Orthophosphate + 5'-Phosphoribosyl-N-formylglycinamide (R06974, EC 6.3.1.21). Catalysed by phosphoribosylglycinamide formyltransferase 2: purT (XACM_1212).
Step 4: 5'-Phosphoribosyl-N-formylglycinamide => 2-(Formamido)-N1-(5'-phosphoribosyl)acetamidine. ATP + 5'-Phosphoribosyl-N-formylglycinamide + L-Glutamine + H2O <=> ADP + Orthophosphate + 2-(Formamido)-N1-(5'-phosphoribosyl)acetamidine + L-Glutamate (R04463, EC 6.3.5.3). Catalysed by phosphoribosylformylglycinamidine synthase: purL (XACM_3441).
Step 5: 2-(Formamido)-N1-(5'-phosphoribosyl)acetamidine => Aminoimidazole ribotide. ATP + 2-(Formamido)-N1-(5'-phosphoribosyl)acetamidine <=> ADP + Orthophosphate + Aminoimidazole ribotide (R04208, EC 6.3.3.1). Catalysed by phosphoribosylformylglycinamidine cyclo-ligase: XACM_2891.
Step 6: Aminoimidazole ribotide => 5-Carboxyamino-1-(5-phospho-D-ribosyl)imidazole. ATP + Aminoimidazole ribotide + HCO3- <=> ADP + Orthophosphate + 5-Carboxyamino-1-(5-phospho-D-ribosyl)imidazole (R07404, EC 6.3.4.18). Catalysed by 5-(carboxyamino)imidazole ribonucleotide synthase: purK (XACM_2617).
Step 7: 5-Carboxyamino-1-(5-phospho-D-ribosyl)imidazole <=> 1-(5-Phospho-D-ribosyl)-5-amino-4-imidazolecarboxylate (R07405, EC 5.4.99.18). Catalysed by 5-(carboxyamino)imidazole ribonucleotide mutase: purE (XACM_2618).
Step 8: 1-(5-Phospho-D-ribosyl)-5-amino-4-imidazolecarboxylate <=> 1-(5'-Phosphoribosyl)-5-amino-4-(N-succinocarboxamide)-imidazole. ATP + 1-(5-Phospho-D-ribosyl)-5-amino-4-imidazolecarboxylate + L-Aspartate <=> ADP + Orthophosphate + 1-(5'-Phosphoribosyl)-5-amino-4-(N-succinocarboxamide)-imidazole (R04591, EC 6.3.2.6). Catalysed by phosphoribosylaminoimidazole-succinocarboxamide synthase: purC (XACM_0463).
Step 9: 1-(5'-Phosphoribosyl)-5-amino-4-(N-succinocarboxamide)-imidazole <=> 1-(5'-Phosphoribosyl)-5-amino-4-imidazolecarboxamide. 1-(5'-Phosphoribosyl)-5-amino-4-(N-succinocarboxamide)-imidazole <=> Fumarate + 1-(5'-Phosphoribosyl)-5-amino-4-imidazolecarboxamide (R04559, EC 4.3.2.2). Catalysed by adenylosuccinate lyase: purB (XACM_1510).
Step 10: 1-(5'-Phosphoribosyl)-5-amino-4-imidazolecarboxamide => 1-(5'-Phosphoribosyl)-5-formamido-4-imidazolecarboxamide. 10-Formyltetrahydrofolate + 1-(5'-Phosphoribosyl)-5-amino-4-imidazolecarboxamide <=> Tetrahydrofolate + 1-(5'-Phosphoribosyl)-5-formamido-4-imidazolecarboxamide (R04560, EC 2.1.2.3). Catalysed by phosphoribosylaminoimidazolecarboxamide formyltransferase / IMP cyclohydrolase: purH (XACM_0505).
Step 11: 1-(5'-Phosphoribosyl)-5-formamido-4-imidazolecarboxamide <=> IMP. IMP + H2O <=> 1-(5'-Phosphoribosyl)-5-formamido-4-imidazolecarboxamide (R01127, EC 3.5.4.10). Catalysed by phosphoribosylaminoimidazolecarboxamide formyltransferase / IMP cyclohydrolase: purH.

Reaction sequence 2 (genes listed for only part of it)
Step 1: AMP => IMP. Reaction R00181. No gene is listed for this step.
Step 2: IMP => Inosine. IMP + H2O <=> Inosine + Orthophosphate (R01126, EC 3.1.3.5). Catalysed by 5'-nucleotidase: XACM_1566; 5'/3'-nucleotidase: surE (XACM_1746).
Step 3: From the substrate of step 1: AMP => Adenosine. AMP + H2O <=> Adenosine + Orthophosphate (R00183, EC 3.1.3.5). Catalysed by 5'-nucleotidase: XACM_1566; 5'/3'-nucleotidase: surE.
Step 4: Adenosine => Inosine. Adenosine + H2O <=> Inosine + Ammonia (R01560, EC 3.5.4.4). Catalysed by adenosine deaminase: add (XACM_0293); purine-nucleoside/S-methyl-5'-thioadenosine phosphorylase / adenosine deaminase: XACM_3126.
Step 5: Inosine <=> Hypoxanthine. Inosine + Orthophosphate <=> Hypoxanthine + alpha-D-Ribose 1-phosphate (R01863, EC 2.4.2.1). Catalysed by purine-nucleoside/S-methyl-5'-thioadenosine phosphorylase / adenosine deaminase: XACM_3126.
Step 6: Hypoxanthine => Xanthine. Hypoxanthine + NAD+ + H2O <=> Xanthine + NADH + H+ (R01768, EC 1.17.1.4). Catalysed by xanthine dehydrogenase YagR molybdenum-binding subunit: XACM_1157, XACM_2832; xanthine dehydrogenase YagS FAD-binding subunit: XACM_1158, XACM_2833; xanthine dehydrogenase YagT iron-sulfur-binding subunit: XACM_1159, XACM_2834.
Step 7: Xanthine => Urate. Xanthine + NAD+ + H2O <=> Urate + NADH + H+ (R02103, EC 1.17.1.4). Catalysed by xanthine dehydrogenase YagR molybdenum-binding subunit: XACM_1157, XACM_2832; xanthine dehydrogenase YagS FAD-binding subunit: XACM_1158, XACM_2833; xanthine dehydrogenase YagT iron-sulfur-binding subunit: XACM_1159, XACM_2834.

Reaction sequence 3
Step 1: IMP => Xanthosine 5'-phosphate. IMP + NAD+ + H2O <=> Xanthosine 5'-phosphate + NADH + H+ (R01130, EC 1.1.1.205). Catalysed by IMP dehydrogenase: guaB (XACM_2296).
Step 2: Xanthosine 5'-phosphate => GMP. ATP + Xanthosine 5'-phosphate + Ammonia <=> AMP + Diphosphate + GMP (R01230, EC 6.3.5.2). Catalysed by GMP synthase (glutamine-hydrolysing): guaA (XACM_2295), guaA (XACM_4087). Alternatively: ATP + Xanthosine 5'-phosphate + L-Glutamine + H2O <=> AMP + Diphosphate + GMP + L-Glutamate (R01231, EC 6.3.5.2). Catalysed by GMP synthase (glutamine-hydrolysing): guaA.
Step 3: GMP <=> GDP. ATP + GMP <=> ADP + GDP (R00332, EC 2.7.4.8). Catalysed by guanylate kinase: gmk (XACM_3283).
Step 4: GDP <=> GTP. ATP + GDP <=> ADP + GTP (R00330, EC 2.7.4.6). Catalysed by nucleoside-diphosphate kinase: ndk (XACM_2042).

Reaction sequence 4
Step 1: IMP => N6-(1,2-Dicarboxyethyl)-AMP. GTP + IMP + L-Aspartate <=> GDP + Orthophosphate + N6-(1,2-Dicarboxyethyl)-AMP (R01135, EC 6.3.4.4). Catalysed by adenylosuccinate synthase: purA (XACM_1124).
Step 2: N6-(1,2-Dicarboxyethyl)-AMP => AMP. N6-(1,2-Dicarboxyethyl)-AMP <=> Fumarate + AMP (R01083, EC 4.3.2.2). Catalysed by adenylosuccinate lyase: purB.
Step 3: AMP <=> ADP. ATP + AMP <=> 2 ADP (R00127, EC 2.7.4.3). Catalysed by adenylate kinase: adk (XACM_3326).
Step 4: ADP <=> ATP. ATP + NDP <=> ADP + Nucleoside triphosphate (R00331, EC 2.7.4.6). Catalysed by nucleoside-diphosphate kinase: ndk.

Reaction sequence 5
Step 1: ADP => dADP. dADP + Thioredoxin disulfide + H2O <=> Thioredoxin + ADP (R02017, EC 1.17.4.1). Catalysed by ribonucleoside-diphosphate reductase alpha chain: nrdA (XACM_3938); ribonucleoside-diphosphate reductase beta chain: nrdF (XACM_3937).
Step 2: dADP <=> dATP. ATP + dADP <=> ADP + dATP (R01137, EC 2.7.4.6). Catalysed by nucleoside-diphosphate kinase: ndk.
Step 3: New starting compound: GDP => dGDP. dGDP + Thioredoxin disulfide + H2O <=> GDP + Thioredoxin (R02019, EC 1.17.4.1). Catalysed by ribonucleoside-diphosphate reductase alpha chain: nrdA; ribonucleoside-diphosphate reductase beta chain: nrdF.
Step 4: dGDP <=> dGTP. ATP + dGDP <=> ADP + dGTP (R01857, EC 2.7.4.6). Catalysed by nucleoside-diphosphate kinase: ndk.
Step 5: New starting compound: CDP => dCDP. dCDP + Thioredoxin disulfide + H2O <=> Thioredoxin + CDP (R02024, EC 1.17.4.1). Catalysed by ribonucleoside-diphosphate reductase alpha chain: nrdA; ribonucleoside-diphosphate reductase beta chain: nrdF.
Step 6: dCDP => dCTP. ATP + dCDP <=> ADP + dCTP (R02326, EC 2.7.4.6). Catalysed by nucleoside-diphosphate kinase: ndk.
Step 7: New starting compound: UDP => dUDP. dUDP + Thioredoxin disulfide + H2O <=> Thioredoxin + UDP (R02018, EC 1.17.4.1). Catalysed by ribonucleoside-diphosphate reductase alpha chain: nrdA; ribonucleoside-diphosphate reductase beta chain: nrdF.
Step 8: dUDP => dUTP. ATP + dUDP <=> ADP + dUTP (R02331, EC 2.7.4.6). Catalysed by nucleoside-diphosphate kinase: ndk.

Reaction sequence 6 (genes listed for only part of it)
Step 1: Xanthine => Urate. Reaction R02103 (XACM_1157, XACM_2832, XACM_1158, XACM_2833, XACM_1159, XACM_2834), as in step 7 of reaction sequence 2.
Step 2: Urate => 5-Hydroxyisourate. Urate + NADH + H+ + Oxygen <=> 5-Hydroxyisourate + NAD+ + H2O (R09514, EC 1.14.13.113). Catalysed by FAD-dependent urate hydroxylase: XACM_0281.
Step 3: 5-Hydroxyisourate => 5-Hydroxy-2-oxo-4-ureido-2,5-dihydro-1H-imidazole-5-carboxylate. 5-Hydroxyisourate + H2O <=> 5-Hydroxy-2-oxo-4-ureido-2,5-dihydro-1H-imidazole-5-carboxylate (R06601, EC 3.5.2.17). Catalysed by 5-hydroxyisourate hydrolase: XACM_0280.
Step 4: 5-Hydroxy-2-oxo-4-ureido-2,5-dihydro-1H-imidazole-5-carboxylate => (S)-Allantoin. 5-Hydroxy-2-oxo-4-ureido-2,5-dihydro-1H-imidazole-5-carboxylate <=> (S)-Allantoin + CO2 (R06604, EC 4.1.1.97). Catalysed by 2-oxo-4-hydroxy-4-carboxy-5-ureidoimidazoline decarboxylase: XACM_0282.
Step 5: (S)-Allantoin <=> Allantoate. (S)-Allantoin + H2O <=> Allantoate (R02425, EC 3.5.2.5). Catalysed by allantoinase: XACM_0284.
Step 6: Allantoate <=> Urea. Reaction R02422. No gene is listed for this step.

Reaction sequence 7 (genes listed for only part of it)
Step 1: GMP => Guanosine. GMP + H2O <=> Guanosine + Orthophosphate (R01227, EC 3.1.3.5). Catalysed by 5'-nucleotidase: XACM_1566; 5'/3'-nucleotidase: surE.
Step 2: Guanosine <=> Guanine. Guanosine + Orthophosphate <=> Guanine + alpha-D-Ribose 1-phosphate (R02147, EC 2.4.2.1). Catalysed by purine-nucleoside/S-methyl-5'-thioadenosine phosphorylase / adenosine deaminase: XACM_3126.
Step 3: Guanine => Xanthine. Reaction R01676. No gene is listed for this step.
Step 4: Xanthine => Urate. Reaction R02103 (XACM_1157, XACM_2832, XACM_1158, XACM_2833, XACM_1159, XACM_2834), as in step 7 of reaction sequence 2.

Further reactions
D-Ribose 5-phosphate => 5-Phospho-alpha-D-ribose 1-diphosphate. ATP + D-Ribose 5-phosphate <=> AMP + 5-Phospho-alpha-D-ribose 1-diphosphate (R01049, EC 2.7.6.1). Catalysed by ribose-phosphate pyrophosphokinase: prsA (XACM_0929).
1-(5'-Phosphoribosyl)-5-amino-4-imidazolecarboxamide <=> 5-Amino-4-imidazolecarboxyamide. 1-(5'-Phosphoribosyl)-5-amino-4-imidazolecarboxamide + Diphosphate <=> 5-Amino-4-imidazolecarboxyamide + 5-Phospho-alpha-D-ribose 1-diphosphate (R04378, EC 2.4.2.7). Catalysed by adenine phosphoribosyltransferase: apt (XACM_2395).
AMP => Adenine. AMP + H2O <=> Adenine + D-Ribose 5-phosphate (R00182, EC 3.2.2.4). Catalysed by pyrimidine/purine-5'-nucleotide nucleosidase: XACM_2610.
Hypoxanthine => IMP. IMP + Diphosphate <=> Hypoxanthine + 5-Phospho-alpha-D-ribose 1-diphosphate (R01132, EC 2.4.2.8). Catalysed by hypoxanthine phosphoribosyltransferase: hpt (XACM_1318).
dAMP <=> dADP. ATP + dAMP <=> ADP + dADP (R01547, EC 2.7.4.3). Catalysed by adenylate kinase: adk.
dAMP <=> Deoxyadenosine. dAMP + H2O <=> Deoxyadenosine + Orthophosphate (R02088, EC 3.1.3.5). Catalysed by 5'-nucleotidase: XACM_1566; 5'/3'-nucleotidase: surE.
Deoxyadenosine => Deoxyinosine. Deoxyadenosine + H2O <=> Deoxyinosine + Ammonia (R02556, EC 3.5.4.4). Catalysed by adenosine deaminase: add.
AMP <=> Adenine. AMP + Diphosphate <=> Adenine + 5-Phospho-alpha-D-ribose 1-diphosphate (R00190, EC 2.4.2.7). Catalysed by adenine phosphoribosyltransferase: apt.
Adenosine <=> AMP. ATP + Adenosine <=> ADP + AMP (R00185, EC 2.7.1.20). Catalysed by adenosine kinase: XACM_0657.
Adenosine <=> Adenine. Adenosine + Orthophosphate <=> Adenine + alpha-D-Ribose 1-phosphate (R01561, EC 2.4.2.1). Catalysed by purine-nucleoside/S-methyl-5'-thioadenosine phosphorylase / adenosine deaminase: XACM_3126.
Xanthine => Xanthosine 5'-phosphate. Xanthosine 5'-phosphate + Diphosphate <=> Xanthine + 5-Phospho-alpha-D-ribose 1-diphosphate (R02142, EC 2.4.2.8). Catalysed by hypoxanthine phosphoribosyltransferase: hpt.
Xanthosine 5'-phosphate => Xanthosine. Xanthosine 5'-phosphate + H2O <=> Xanthosine + Orthophosphate (R02719, EC 3.1.3.5). Catalysed by 5'-nucleotidase: XACM_1566; 5'/3'-nucleotidase: surE.
Allantoate => (S)-Ureidoglycine. Allantoate + H2O <=> (S)-Ureidoglycine + Ammonia + CO2 (R02423, EC 3.5.3.9). Catalysed by allantoate deiminase: XACM_0286.
Oxamate => Oxalate + Ammonia. Oxamate + H2O <=> Oxalate + Ammonia (R11617, EC 3.5.1.126). Catalysed by oxamate amidohydrolase: ggt (XACM_0290).
(S)-Ureidoglycine => Glycine + Oxalureate. (S)-Ureidoglycine + Glyoxylate <=> Glycine + Oxalureate (R10908, EC 2.6.1.112). Catalysed by (S)-ureidoglycine---glyoxylate transaminase: XACM_0285.
P1,P4-Bis(5'-adenosyl)tetraphosphate => ADP. P1,P4-Bis(5'-adenosyl)tetraphosphate + H2O <=> 2 ADP (R00125, EC 3.6.1.41). Catalysed by bis(5'-nucleosyl)-tetraphosphatase (symmetrical): apaH (XACM_0843).
ATP => AMP. ATP + H2O <=> AMP + Diphosphate (R00087, EC 3.6.1.9). Catalysed by nucleoside triphosphate diphosphatase: mazG (XACM_2985).
Guanine => GMP. GMP + Diphosphate <=> Guanine + 5-Phospho-alpha-D-ribose 1-diphosphate (R01229, EC 2.4.2.8). Catalysed by hypoxanthine phosphoribosyltransferase: hpt.
dGTP => dGMP. dGTP + H2O <=> dGMP + Diphosphate (R01855, EC 3.6.1.-). Catalysed by XTP/dITP diphosphohydrolase: XACM_3287.
dGMP <=> Deoxyguanosine. dGMP + H2O <=> Deoxyguanosine + Orthophosphate (R01968, EC 3.1.3.5). Catalysed by 5'-nucleotidase: XACM_1566; 5'/3'-nucleotidase: surE.
dGMP <=> dGDP. ATP + dGMP <=> ADP + dGDP (R02090, EC 2.7.4.8). Catalysed by guanylate kinase: gmk.
N6-Succino-2-amino-2'-deoxyadenylate => dZMP. N6-Succino-2-amino-2'-deoxyadenylate <=> dZMP + Fumarate (R12851, EC 4.3.2.2). Catalysed by adenylosuccinate lyase: purB.
dZMP => dZDP. dZMP + ATP <=> dZDP + ADP (R12852, EC 2.7.4.8). Catalysed by guanylate kinase: gmk.
dZDP => dZTP. dZDP + ATP <=> dZTP + ADP (R12853, EC 2.7.4.6). Catalysed by nucleoside-diphosphate kinase: ndk.
GTP => GMP. GTP + H2O <=> GMP + Diphosphate (R00426, EC 3.6.1.9). Catalysed by nucleoside triphosphate diphosphatase: mazG.
GTP => Guanosine 3'-diphosphate 5'-triphosphate. ATP + GTP <=> AMP + Guanosine 3'-diphosphate 5'-triphosphate (R00429, EC 2.7.6.5). Catalysed by GTP pyrophosphokinase: relA (XACM_3032); GTP diphosphokinase / guanosine-3',5'-bis(diphosphate) 3'-diphosphatase: spoT (XACM_3281).
Guanosine 3'-diphosphate 5'-triphosphate <=> Guanosine 3',5'-bis(diphosphate). Guanosine 3'-diphosphate 5'-triphosphate + H2O <=> Guanosine 3',5'-bis(diphosphate) + Orthophosphate (R03409, EC 3.6.1.11, 3.6.1.40). Catalysed by exopolyphosphatase / guanosine-5'-triphosphate,3'-diphosphate pyrophosphatase: ppx (XACM_1020).
Guanosine 3',5'-bis(diphosphate) <=> GDP. Guanosine 3',5'-bis(diphosphate) + H2O <=> GDP + Diphosphate (R00336, EC 3.1.7.2). Catalysed by GTP diphosphokinase / guanosine-3',5'-bis(diphosphate) 3'-diphosphatase: spoT.
IDP <=> ITP. ATP + IDP <=> ADP + ITP (R00722, EC 2.7.4.6). Catalysed by nucleoside-diphosphate kinase: ndk.
ITP => IMP. ITP + H2O <=> IMP + Diphosphate (R00720, EC 3.6.1.66). Catalysed by XTP/dITP diphosphohydrolase: XACM_3287; nucleoside triphosphate diphosphatase: mazG.
ADP-ribose => D-Ribose 5-phosphate. ADP-ribose + H2O <=> AMP + D-Ribose 5-phosphate (R01054, EC 3.6.1.13, 3.6.1.-). Catalysed by ADP-ribose diphosphatase: XACM_0892; ADP compounds hydrolase: nudE (XACM_2987).
alpha-D-Ribose 1-phosphate <=> D-Ribose 5-phosphate (R01057, EC 5.4.2.2). Catalysed by phosphomannomutase / phosphoglucomutase: xanA (XACM_3474), manB (XACM_3806).
XTP => Xanthosine 5'-phosphate. XTP + H2O <=> Xanthosine 5'-phosphate + Diphosphate (R02720, EC 3.6.1.66). Catalysed by XTP/dITP diphosphohydrolase: XACM_3287.
dIDP <=> dITP. ATP + dIDP <=> ADP + dITP (R03530, EC 2.7.4.6). Catalysed by nucleoside-diphosphate kinase: ndk.
dITP => 2'-Deoxyinosine 5'-phosphate. dITP + H2O <=> 2'-Deoxyinosine 5'-phosphate + Diphosphate (R03531, EC 3.6.1.66). Catalysed by XTP/dITP diphosphohydrolase: XACM_3287.
3'-AMP => Adenosine. 3'-AMP + H2O <=> Adenosine + Orthophosphate (R01562, EC 3.1.3.6). Catalysed by 5'/3'-nucleotidase: surE.
Guanosine 3'-phosphate => Guanosine. Guanosine 3'-phosphate + H2O <=> Guanosine + Orthophosphate (R02148, EC 3.1.3.6). Catalysed by 5'/3'-nucleotidase: surE.
Sulfate => Adenylyl sulfate. ATP + Sulfate <=> Diphosphate + Adenylyl sulfate (R00529, EC 2.7.7.4). Catalysed by bifunctional enzyme CysN/CysC: cysN (XACM_3217); sulfate adenylyltransferase subunit 2: cysD (XACM_3218).
Adenylyl sulfate => 3'-Phosphoadenylyl sulfate. ATP + Adenylyl sulfate <=> ADP + 3'-Phosphoadenylyl sulfate (R00509, EC 2.7.1.25). Catalysed by bifunctional enzyme CysN/CysC: cysN.

The pathway described above: Purine metabolism - Xanthomonas euvesicatoria pv. citrumelo F1
KEGG pathway xax00230
Class: Metabolism > Nucleotide metabolism

Modules complete in this genome
De novo purine biosynthesis, PRPP + glutamine => IMP (M00048)
Adenine ribonucleotide biosynthesis, IMP => ADP,ATP (M00049)
Guanine ribonucleotide biosynthesis, IMP => GDP,GTP (M00050)
Deoxyribonucleotide biosynthesis, ADP/GDP/CDP/UDP => dATP/dGTP/dCTP/dUTP (M00053)
PRPP biosynthesis, ribose-5P => PRPP (M00005)
Adenine ribonucleotide degradation, AMP => Urate (M00958)
